Murein Biosynthesis in Mycobacterium haemophilum DSM 44634 ATCC 29548
Subsystem of EMBL GEMs Mycobacterium haemophilum DSM 44634 ATCC 29548, a genome-scale metabolic model of Mycobacterium haemophilum DSM 44634 ATCC 29548. It holds 5 reactions and 3 genes.
The model file names no subsystems; reactions are grouped by the subsystem or pathway that their identifiers have in BiGG, VMH, KEGG or MetaCyc, so a group may be only a fragment of its pathway.

- 2 Undecaprenyl-diphospho-N-acetylmuramoyl-(N-acetylglucosamine)-L-ala-D-glu-meso-2,6-diaminopimeloyl-D-ala-D-ala [cytosol] => 2 H+ [cytosol] + 2 Undecaprenyl diphosphate [cytosol] + Two linked disacharide pentapeptide murein units (uncrosslinked, middle of chain) [periplasm]. Murein polymerizing transglycosylase, encoded by WP_082607455.1.
- Two linked disacharide pentapeptide murein units (uncrosslinked, middle of chain) => D-Alanine + Two disacharide linked murein units, pentapeptide crosslinked tetrapeptide (A2pm->D-ala) (middle of chain) in the periplasm. Murein crosslinking transpeptidase 1A:(A2pm->D-ala) (periplasm), encoded by WP_054879037.1.
- H2O + Two disacharide linked murein units, pentapeptide crosslinked tetrapeptide (A2pm->D-ala) (middle of chain) => D-Alanine + Two disacharide linked murein units, tetrapeptide corsslinked tetrapeptide (A2pm->D-ala) (middle of chain) in the periplasm. Murein D,D-carboxypeptidase (murein5px4p) (periplasm) (EC 3.4.16.4), encoded by WP_054880847.1.
- H2O + Two linked disacharide pentapeptide murein units (uncrosslinked, middle of chain) => D-Alanine + Two linked disacharide pentapeptide and tetrapeptide murein units (uncrosslinked, middle of chain) in the periplasm. Murein D,D-carboxypeptidase (murein5p5p) (periplasm) (EC 3.4.16.4), encoded by WP_054880847.1.
- H2O + Two linked disacharide pentapeptide and tetrapeptide murein units (uncrosslinked, middle of chain) => D-Alanine + Two linked disacharide tetrapeptide murein units (uncrosslinked, middle of chain) in the periplasm. Murein D,D-carboxypeptidase (murein5p4p) (periplasm) (EC 3.4.16.4), encoded by WP_054880847.1.

Genes: WP_054879037.1, WP_054880847.1, WP_082607455.1